UDP-N-acetyl-alpha-D-glucosamine biosynthesis in Anoxybacillus pushchinoensis

Class: Nucleotide-sugar biosynthesis. Proteins placed by automatic annotation (unreviewed entries).

Sub-pathway: UDP-N-acetyl-alpha-D-glucosamine from N-acetyl-alpha-D-glucosamine 1-phosphate
Step 1 of 1: UDP-N-acetylglucosamine diphosphorylase (EC 2.7.7.23); glucosamine-1-phosphate N-acetyltransferase (EC 2.3.1.157). Genes: glmU (SAMN05216169_102834, A0A1I0TI23)
  N-acetyl-alpha-D-glucosamine 1-phosphate + UTP + H(+) = UDP-N-acetyl-alpha-D-glucosamine + diphosphate [RHEA:13509]
  alpha-D-glucosamine 1-phosphate + acetyl-CoA = N-acetyl-alpha-D-glucosamine 1-phosphate + CoA + H(+) [RHEA:13725]
